Fatty acid biosynthesis in Podargus strigoides

Class: Lipid metabolism. Proteins placed by automatic annotation (unreviewed entries).

Member: [acyl-carrier-protein] S-malonyltransferase (EC 2.3.1.39). Genes: Fasn (PODSTR_R03533, A0A7L4GG29)
  holo-[ACP] + malonyl-CoA = malonyl-[ACP] + CoA [RHEA:41792]
Member: very-long-chain (3R)-3-hydroxyacyl-CoA dehydratase (EC 4.2.1.134). Genes: Hacd2 (PODSTR_R02164, A0A7L4GA84), Hacd1 (PODSTR_R08411, A0A7L4GMG0), Hacd4 (PODSTR_R05351, A0A7L4GQH2)
  a very-long-chain (3R)-3-hydroxyacyl-CoA = a very-long-chain (2E)-enoyl-CoA + H2O [RHEA:45812]
  (3R)-hydroxyhexadecanoyl-CoA = (2E)-hexadecenoyl-CoA + H2O [RHEA:39159]
